EMBL GEMs Rhodococcus kunmingensis DSM 45001: Arginine and proline metabolism
Organism: Rhodococcus kunmingensis DSM 45001
24 reactions and 27 genes.
The model file names no subsystems; reactions are grouped by the subsystem or pathway that their identifiers have in BiGG, VMH, KEGG or MetaCyc, so a group may be only a fragment of its pathway.

- N2-Acetyl-L-ornithine + H2O -> Acetate + Ornithine in the cytosol. Acetylornithine deacetylase (EC 3.5.1.16), encoded by WP_068271723.1.
- Carbamoyl phosphate + Ornithine <-> L-Citrulline + H+ + Phosphate in the cytosol. Ornithine carbamoyltransferase (EC 2.1.3.3), encoded by WP_068271372.1.
- L-Aspartate + ATP + L-Citrulline -> AMP + N(omega)-(L-Arginino)succinate + H+ + Diphosphate in the cytosol. Argininosuccinate synthase (EC 6.3.4.5), encoded by WP_068271377.1.
- N(omega)-(L-Arginino)succinate <-> L-Arginine + Fumarate in the cytosol. Argininosuccinate lyase (EC 4.3.2.1), encoded by WP_068271381.1.
- 2-Oxoglutarate + Ornithine -> L-Glutamate + L-Glutamate 5-semialdehyde in the cytosol. Ornithine transaminase (EC 2.6.1.13), encoded by WP_068271721.1.
- L-Glutamate 5-semialdehyde -> 1-Pyrroline-5-carboxylate + H+ + H2O in the cytosol. L-glutamate 5-semialdehyde dehydratase (spontaneous), spontaneous (no gene).
- 1-Pyrroline-5-carboxylate + 2 H2O + NAD+ -> L-Glutamate + H+ + NADH in the cytosol. 1-pyrroline-5-carboxylate dehydrogenase (EC 1.5.1.12), encoded by WP_068275828.1.
- Acetyl-CoA + L-Glutamate -> N-Acetyl-L-glutamate + CoA + H+ in the cytosol. N-acetylglutamate synthase (EC 2.3.1.1), encoded by WP_068271364.1 or WP_068276410.1.
- N-Acetyl-L-glutamate + ATP -> N-Acetyl-L-glutamyl 5-phosphate + ADP in the cytosol. Acetylglutamate kinase (EC 2.7.2.8), encoded by WP_068271366.1.
- N-Acetyl-L-glutamate 5-semialdehyde + NADP+ + Phosphate <-> N-Acetyl-L-glutamyl 5-phosphate + H+ + NADPH in the cytosol. N-acetyl-g-glutamyl-phosphate reductase (EC 1.2.1.38), encoded by WP_068271361.1.
- N2-Acetyl-L-ornithine + 2-Oxoglutarate <-> N-Acetyl-L-glutamate 5-semialdehyde + L-Glutamate in the cytosol. Acetylornithine transaminase (EC 2.6.1.11), encoded by WP_068271369.1.
- N-Acetyl-L-glutamate 5-semialdehyde + H2O -> Acetate + L-Glutamate 5-semialdehyde in the cytosol. N-acetylornithine deacetylase, encoded by WP_068271723.1.
- ATP + L-Glutamate -> ADP + L-Glutamate 5-phosphate in the cytosol. Glutamate 5-kinase (EC 2.7.2.11), encoded by WP_068273848.1.
- L-Glutamate 5-phosphate + H+ + NADPH -> L-Glutamate 5-semialdehyde + NADP+ + Phosphate in the cytosol. Glutamate-5-semialdehyde dehydrogenase (EC 1.2.1.41), encoded by WP_068269242.1.
- L-Glutamate 5-phosphate + H+ + NADH -> L-Glutamate 5-semialdehyde + NAD+ + Phosphate in the cytosol. Glutamate 5 semialdehyde dehydrogenase (EC 1.2.1.41), encoded by WP_068269242.1.
- 1-Pyrroline-5-carboxylate + 2 H+ + NADPH -> NADP+ + L-Proline in the cytosol. Pyrroline-5-carboxylate reductase (EC 1.5.1.2), encoded by WP_068276480.1.
- FAD + L-Proline -> 1-Pyrroline-5-carboxylate + FADH2 + H+ in the cytosol. Proline dehydrogenase (EC 1.5.99.8), encoded by WP_068275827.1.
- 1-Pyrroline-5-carboxylate + 2 H+ + NADH -> NAD+ + L-Proline in the cytosol. Pyrroline-5-carboxylate reductase(nadh) (EC 1.5.99.8), encoded by WP_068276480.1.
- 2 ATP + L-Glutamine + H2O + Bicarbonate -> 2 ADP + Carbamoyl phosphate + L-Glutamate + 2 H+ + Phosphate in the cytosol. Carbamoyl-phosphate synthase (glutamine-hydrolysing) (EC 6.3.5.5), encoded by WP_068273142.1 or WP_068273143.1.
- 2-Oxoglutarate + Putrescine -> 4-Aminobutanal + L-Glutamate in the cytosol. Putrescine Transaminase (EC 2.6.1.82), no gene assigned.
- 4-Aminobutanal + H2O + NAD+ -> 4-Aminobutanoate + 2 H+ + NADH in the cytosol. Aminobutyraldehyde dehydrogenase (EC 1.2.1.3), encoded by WP_068280910.1 or WP_084435892.1.
- 4-Aminobutanoate + 2-Oxoglutarate -> L-Glutamate + Succinic semialdehyde in the cytosol. 4-aminobutyrate transaminase (EC 2.6.1.19), encoded by WP_068276644.1 or WP_068277324.1.
- H2O + NAD+ + Succinic semialdehyde -> 2 H+ + NADH + Succinate in the cytosol. Succinate-semialdehyde dehydrogenase (NAD) (EC 1.2.1.24), encoded by WP_068273623.1 or WP_068274544.1 or WP_068274942.1.
- H2O + NADP+ + Succinic semialdehyde -> 2 H+ + NADPH + Succinate in the cytosol. Succinate-semialdehyde dehydrogenase (NADP) (EC 1.2.1.79), encoded by WP_068274544.1 or WP_068274942.1 or WP_068278814.1 or WP_068279857.1 or WP_084436603.1.

Genes: WP_068276644.1, WP_068277324.1, WP_068280910.1, WP_084435892.1, WP_068271366.1, WP_068271364.1, WP_068276410.1, WP_068271723.1, WP_068271369.1, WP_068271361.1, WP_068271381.1, WP_068271377.1, WP_068273142.1, WP_068273143.1, WP_068269242.1, WP_068273848.1, WP_068271372.1, WP_068271721.1, WP_068275828.1, WP_068276480.1, WP_068275827.1, WP_068273623.1, WP_068274544.1, WP_068274942.1, WP_068278814.1, WP_068279857.1, WP_084436603.1